MapMan bin: Solute transport > carrier-mediated transport > APC superfamily > metal cation transporter (NRAMP)
Species: Brachypodium distachyon
Database: MapMan bin assignment (PLAZA 5.0)
Identifier: 24.2.3.10
Parent bin: Solute transport > carrier-mediated transport > APC superfamily

Genes assigned to this bin (7):
- LOC100839981 (metal transporter Nramp3)
- LOC100826619 (metal transporter Nramp1)
- LOC100837508 (metal transporter Nramp5)
- LOC100828189 (metal transporter Nramp4)
- LOC100845842 (metal transporter Nramp2)
- LOC100828548 (metal transporter Nramp6)
- LOC100841687 (metal transporter Nramp6)
